Choline degradation in Pseudodesulfovibrio cashew

Class: Amine and polyamine metabolism. Proteins placed by automatic annotation (unreviewed entries).

Other members. Genes: cutC (GM415_17810, A0A6I6JL27), cutD (GM415_17805, A0A6I6JLL7)
